A KEGG organism pathway
Organism: Cellulomonas xiejunii (Prokaryotes > Bacteria > Actinomycetota > Cellulomonas)
Genes are placed on KEGG's reference pathway by orthology. The organism may not use every step.

Interactions and regulation (reference wiring, genes placed by orthology):
* Maltose activates NP048_11045 [malE].
* D-Ribose activates NP048_15715 [rbsB].

Genes:
* NP048_11045: extracellular solute-binding protein [K10108]
* NP048_15715: substrate-binding domain-containing protein [K10439]

The pathway described above: Bacterial chemotaxis - Cellulomonas xiejunii
KEGG pathway cxie02030
Class: Cellular Processes > Cell motility
